Organism: Anopheles melas. Proteins placed by automatic annotation (unreviewed entries).

Sub-pathway: L-kynurenine from L-tryptophan
Step 1 of 2: tryptophan 2,3-dioxygenase (EC 1.13.11.11). Genes: AMEC015394 (A0A182U7N7)
  L-tryptophan + O2 = N-formyl-L-kynurenine [RHEA:24536]
Step 2 of 2: arylformamidase (EC 3.5.1.9). Genes: AMEC017601 (A0A182UBW5)
  N-formyl-L-kynurenine + H2O = L-kynurenine + formate + H(+) [RHEA:13009]

Pathway: L-tryptophan degradation via kynurenine pathway (amino-acid degradation) in Anopheles melas.
